Naphthalene degradation - Lactococcus petauri
KEGG pathway lpet00626
Organism: Lactococcus petauri (Prokaryotes > Bacteria > Bacilli > Lactococcus)
Derived from the reference map by orthology, which does not show that the pathway is active here.
Only part of this genome's gene assignments is listed here.
Class: Metabolism > Xenobiotics biodegradation and metabolism

Reactions:
* 1-Hydroxymethylnaphthalene => 1-Naphthaldehyde. 1-Hydroxymethylnaphthalene + NAD+ <=> 1-Naphthaldehyde + NADH + H+ (R06917, EC 1.1.1.1). Catalysed by acetaldehyde dehydrogenase / alcohol dehydrogenase: adhE (lgb_01919).
* (2-Naphthyl)methanol => 2-Naphthaldehyde. (2-Naphthyl)methanol + NAD+ <=> 2-Naphthaldehyde + NADH + H+ (R06927, EC 1.1.1.1). Catalysed by acetaldehyde dehydrogenase / alcohol dehydrogenase: adhE.
